Mycolic acid biosynthesis in Microbispora triticiradicis

Class: Lipid metabolism. Proteins placed by automatic annotation (unreviewed entries).

Member: enoyl-[acyl-carrier-protein] reductase (NADH) (EC 1.3.1.9). Genes: fabI (FED44_16125, A0A5R8Z388)
  a 2,3-saturated acyl-[ACP] + NAD(+) = a (2E)-enoyl-[ACP] + NADH + H(+) [RHEA:10240]
